Citric acid cycle in Brevibacterium linens BL2
Subsystem of AGORA2 Brevibacterium linens BL2, a genome-scale metabolic model of Brevibacterium linens BL2, version 2.01. It holds 20 reactions and 22 genes.

reaction | equation | compartment | EC | gene rule | PMID
ACONTa: aconitase (half-reaction A, Citrate hydro-lyase) | Citrate ⇌ cis-Aconitate + H2O | cytosol | 4.2.1.3 | (g.878.peg.2383 or g.878.peg.1504) and g.878.peg.2383 | -
ACONTb: aconitase (half-reaction B, Isocitrate hydro-lyase) | cis-Aconitate + H2O ⇌ Isocitrate | cytosol | 4.2.1.3 | (g.878.peg.2383 or g.878.peg.1504) and g.878.peg.2383 | -
ICDHy: Isocitrate Dehydrogenase (NADP) | Isocitrate + NADP+ → 2-Oxoglutarate + CO2 + NADPH | cytosol | 1.1.1.42 | 321955.4.3484_10.peg or 321955.4.3484_10.peg | -
r0163c: 2-oxoglutarate dehydrogenase | 2-Oxoglutarate + H+ + Thiamine diphosphate → 3-Carboxy-1-hydroxypropyl-ThPP + CO2 | cytosol | 1.2.4.2 | 321955.4.3844_12_11.peg or 321955.4.3844_12_11.peg | -
3CARLPDH: 3-Carboxy-1-hydroxypropyl-ThPP:lipoamide | 3-Carboxy-1-hydroxypropyl-ThPP + lipoamide ⇌ S-Succinyldihydrolipoamide + Thiamine diphosphate | cytosol | 1.2.4.2 | 321955.4.3844_12_11.peg or 321955.4.3844_12_11.peg | -
ICL: Isocitrate lyase | Isocitrate → glyoxylate + Succinate | cytosol | 4.1.3.1 | 321955.4.1907_41.peg | -
SUCD1: succinate dehydrogenase | FAD + Succinate ⇌ FADH2 + Fumarate | cytosol | 1.3.5.2 | g.878.peg.3485 or g.878.peg.3010 or (unknown gene and g.878.peg.3949 and (g.878.peg.2926 or g.878.peg.3185)) | -
FRD7: fumarate reductase | Fumarate + Ubiquinol-8 → Ubiquinone-8 + Succinate | cytosol | 1.3.99.1 | - | -
SUCDi: succinate dehydrogenase (irreversible) | Ubiquinone-8 + Succinate → Fumarate + Ubiquinol-8 | cytosol | 1.3.5.2 | 321955.4.3705_33.peg or 321955.4.3706_29.peg | -
FUM: Fumarase | Fumarate + H2O ⇌ L-malate | cytosol | 4.2.1.2 | 321955.4.2172_36.peg or 321955.4.839_37.peg | -
MALFADOi: (S)-Malate:FAD oxidoreductase, irreversible | FAD + L-malate → FADH2 + Oxaloacetate | cytosol | - | g.878.peg.692 | -
MDH: Malate Dehydrogenase | L-malate + NAD+ ⇌ H+ + NADH + Oxaloacetate | cytosol | 1.1.1.299, 1.1.1.37 | 321955.4.2680_38.peg | -
OAACLi: ITP oxaloacetate carboxy lyase adding ITP phosphoenolpyruvate forming, irreversible | ITP(3-) + Oxaloacetate → CO2 + IDP(3-) + Phosphoenolpyruvate | cytosol | - | g.878.peg.200 | -
OAASr: Oxaloacetate synthase, reversible | Citrate + CoA + H+ ⇌ Acetyl-CoA + H2O + Oxaloacetate | cytosol | 2.3.3.1, 2.3.3.3, 4.1.3.7 | 321955.4.412.peg | -
ME1: malic enzyme (NAD) | L-malate + NAD+ → CO2 + NADH + Pyruvate | cytosol | 1.1.1.38 | g.878.peg.2342 | -
SUCDimq: succinate dehydrogenase (irreversible) (menaquinone8) | Menaquinone 8 + Succinate → Fumarate + Menaquinol 8 | cytosol | - | 321955.4.3705_33.peg or 321955.4.3706_29.peg | -
SUCOAS: succinyl-CoA synthetase (ADP-forming) | ATP + CoA + Succinate ⇌ ADP + phosphate + Succinyl-CoA | cytosol | 6.2.1.5 | 321955.4.3599_21.peg or 321955.4.3600_20.peg | -
r0556ci: succinyl-CoA:enzyme N6-(dihydrolipoyl)lysine S-succinyltransferase, irreversible | dihydrolipoamide + Succinyl-CoA → S-Succinyldihydrolipoamide + CoA | cytosol | - | 321955.4.3844_12_11.peg or 321955.4.3844_12_11.peg | -
CITL: Citrate Lyase | Citrate → Acetate + Oxaloacetate | cytosol | 4.1.3.6 | g.878.peg.785 | -
SUCD4: succinate dehyrdogenase | FADH2 + Ubiquinone-8 ⇌ FAD + Ubiquinol-8 | cytosol | 1.3.99.1 | ((g.878.peg.3185 or g.878.peg.2926) and g.878.peg.3949) or g.878.peg.3485 or g.878.peg.3010 | -